Organism: Ciona intestinalis. Proteins placed by automatic annotation (unreviewed entries).

Other members. Genes: ENSCING00000004358.3 (F7B4P8), ENSCING00000018256.1 (H2Y162)

Pathway: 7,8-dihydroneopterin triphosphate biosynthesis (cofactor biosynthesis) in Ciona intestinalis.
